Path2Models BMID000000140479: N-Glycan biosynthesis
Organism: Pyrobaculum calidifontis (strain JCM 11548 / VA1)
3 reactions and 4 genes.
The model assigns no subsystems; reactions are grouped by the KEGG pathway of their KEGG reaction, so a group may be only a fragment of its pathway. Arrows are two-way because the pipeline did not curate directions.

- Dolichyl diphosphate + MNXM9288 ⇌ Protein asparagine + MNXM9308 in the intracellular. R05976_c (EC 2.4.99.18), encoded by PCAL_RS05305 [Pcal_0997]. KEGG R05976.
- UDP-N-acetyl-alpha-D-glucosamine(2-) + Dolichyl phosphate ⇌ UMP(2-) + N-Acetyl-D-glucosaminyldiphosphodolichol in the intracellular. UDP-N-acetyl-D-glucosamine:dolichyl-phosphate N-acetyl-D-glucosamine phosphotransferase (EC 2.7.8.15), encoded by PCAL_RS06205 [Pcal_1170]. KEGG R01007, R05969.
- H(+) + GDP-alpha-D-mannose + Dolichyl phosphate ⇌ Dolichyl phosphate D-mannose + GDP(2-) in the intracellular. GDPmannose:dolichyl-phosphate O-beta-D-mannosyltransferase (EC 2.4.1.83), encoded by PCAL_RS02590 [Pcal_0478] or PCAL_RS02840 [Pcal_0526]. KEGG R01009.